A KEGG organism pathway
Organism: Planctellipticum variicoloris (Prokaryotes > Bacteria > Planctomycetota > Planctellipticum)
The steps and any description are KEGG's general ones. This genome's genes are matched to them by orthology.

Reactions
* L-Tyrosine <=> 3-(4-Hydroxyphenyl)pyruvate. L-Tyrosine + 2-Oxoglutarate <=> 3-(4-Hydroxyphenyl)pyruvate + L-Glutamate (R00734, EC 2.6.1.1, 2.6.1.9). Catalysed by aspartate aminotransferase: SH412_001469; histidinol-phosphate aminotransferase: hisC (SH412_003986).
* 2,4-Dihydroxyhept-2-enedioate => Succinate semialdehyde. Succinate semialdehyde + Pyruvate <=> 2,4-Dihydroxyhept-2-enedioate (R01647, EC 4.1.2.52). Catalysed by 4-hydroxy-2-oxoheptanedioate aldolase: SH412_000458, SH412_001214, SH412_003544.
* 3,4-Dihydroxyphenylethyleneglycol <=> 3,4-Dihydroxymandelaldehyde. 3,4-Dihydroxyphenylethyleneglycol + NAD+ <=> 3,4-Dihydroxymandelaldehyde + NADH + H+ (R04880, EC 1.1.1.1). Catalysed by alcohol dehydrogenase, propanol-preferring: SH412_003350.

Name of this pathway: Tyrosine metabolism - Planctellipticum variicoloris
KEGG pathway pvar00350
Class: Metabolism > Amino acid metabolism
